# Cellular respiration > glycolysis > cytosolic glycolysis > glyceraldehyde 3-phosphate dehydrogenase activities > NADP-dependent glyceraldehyde 3-phosphate dehydrogenase

Organism: Trifolium pratense
Source: MapMan bin assignment (PLAZA 5.0)

Genes assigned to this bin (2):
- TPR.G39225
- TPR.G38833

Identifier: 2.1.1.4.2
Parent bin: Cellular respiration > glycolysis > cytosolic glycolysis > glyceraldehyde 3-phosphate dehydrogenase activities
